One subsystem of AGORA2 Alcaligenes faecalis subsp faecalis NBRC 13111, a genome-scale metabolic model of Alcaligenes faecalis subsp faecalis NBRC 13111, version 2.01: 179 reactions and 21 genes (part 2 of 2).

96. Phospholipase A2 (phosphatidate, n-C18:0), EC 3.1.1.4
   H2O + 1,2-dioctadecanoyl-sn-glycerol 3-phosphate => 1-octadecanoyl-sn-glycerol 3-phosphate + H+ + octadecanoate (n-C18:0)  (cytosol)
   Genes: g.239717.CDS.1958

97. 1-octadecanoyl-sn-glycerol 3-phosphate O-acyltransferase (n-C18:0), EC 2.3.1.51
   1-octadecanoyl-sn-glycerol 3-phosphate + Octadecanoyl-ACP (n-C18:0ACP) => acyl carrier protein + 1,2-dioctadecanoyl-sn-glycerol 3-phosphate  (cytosol)
   Genes: g.239717.CDS.1095 or g.239717.CDS.2875

98. glycerol-3-phosphate acyltransferase (C18:1), EC 2.3.1.15
   Glycerol 3-phosphate + cis-octadec-11-enoyl-[acyl-carrier protein] (n-C18:1) => 1-octadec-11-enoyl-sn-glycerol 3-phosphate + acyl carrier protein  (cytosol)
   Genes: g.239717.CDS.1528 and g.239717.CDS.173

99. 1-octadec-7-enoyl-sn-glycerol 3-phosphate O-acyltransferase (n-C18:1), EC 2.3.1.51
   1-octadec-11-enoyl-sn-glycerol 3-phosphate + cis-octadec-11-enoyl-[acyl-carrier protein] (n-C18:1) => acyl carrier protein + 1,2-dioctadec-11-enoyl-sn-glycerol 3-phosphate  (cytosol)
   Genes: g.239717.CDS.1095 or g.239717.CDS.2875

100. CDP-diacylglycerol synthetase (n-C18:1), EC 2.7.7.41
   CTP + H+ + 1,2-dioctadec-11-enoyl-sn-glycerol 3-phosphate => CDP-1,2-dioctadec-11-enoylglycerol + Diphosphate  (cytosol)
   Genes: g.239717.CDS.415

101. Phosphatidylglycerol synthase (n-C18:1), EC 2.7.8.5
   CDP-1,2-dioctadec-11-enoylglycerol + Glycerol 3-phosphate => CMP + H+ + Phosphatidylglycerophosphate (dioctadec-11-enoyl, n-C18:1)  (cytosol)
   Genes: g.239717.CDS.87

102. phosphatidylglycerol phosphate phosphatase (n-C18:1), EC 3.1.3.27
   H2O + Phosphatidylglycerophosphate (dioctadec-11-enoyl, n-C18:1) => Phosphatidylglycerol (dioctadec-11-enoyl, n-C18:1) + phosphate  (cytosol)
   Genes: g.239717.CDS.3031

103. Phospholipase A1 (phosphatidylglycerol, n-C18:1), EC 3.1.1.32
   H2O + Phosphatidylglycerol (dioctadec-11-enoyl, n-C18:1) => 2-Acyl-sn-glycero-3-phosphoglycerol (n-C18:1) + H+ + octadecenoate (n-C18:1)  (cytosol)
   Genes: g.239717.CDS.1958

104. Phospholipase A2 (phosphatidylglycerol, n-C18:1), EC 3.1.1.4
   H2O + Phosphatidylglycerol (dioctadec-11-enoyl, n-C18:1) => 1-Acyl-sn-glycero-3-phosphoglycerol (n-C18:1) + H+ + octadecenoate (n-C18:1)  (cytosol)
   Genes: g.239717.CDS.1958

105. Phosphatidylserine syntase (n-C18:1), EC 2.7.8.8
   CDP-1,2-dioctadec-11-enoylglycerol + L-serine => CMP + H+ + phosphatidylserine (dioctadec-11-enoyl, n-C18:1)  (cytosol)
   Genes: g.239717.CDS.3114

106. Phosphatidylserine decarboxylase (n-C18:1), EC 4.1.1.65
   H+ + phosphatidylserine (dioctadec-11-enoyl, n-C18:1) => CO2 + phosphatidylethanolamine (dioctadec-11-enoyl, n-C18:1)  (cytosol)
   Genes: g.239717.CDS.2324

107. Phospholipase A1 (phosphatidylethanolamine, n-C18:1), EC 3.1.1.32
   H2O + phosphatidylethanolamine (dioctadec-11-enoyl, n-C18:1) => 2-Acyl-sn-glycero-3-phosphoethanolamine (n-C18:1) + H+ + octadecenoate (n-C18:1)  (cytosol)
   Genes: g.239717.CDS.1958

108. Phospholipase A2 (phosphatidylethanolamine, n-C18:1), EC 3.1.1.4
   H2O + phosphatidylethanolamine (dioctadec-11-enoyl, n-C18:1) => 1-Acyl-sn-glycero-3-phosphoethanolamine (n-C18:1) + H+ + octadecenoate (n-C18:1)  (cytosol)
   Genes: g.239717.CDS.1958

109. Phospholipase A1 (phosphatidate, n-C18:1), EC 3.1.1.32
   H2O + 1,2-dioctadec-11-enoyl-sn-glycerol 3-phosphate => 2-octadec-11-enoyl-sn-glycerol 3-phosphate + octadecenoate (n-C18:1)  (cytosol)
   Genes: g.239717.CDS.1958

110. Phospholipase A2 (phosphatidate, n-C18:1), EC 3.1.1.4
   H2O + 1,2-dioctadec-11-enoyl-sn-glycerol 3-phosphate => 1-octadec-11-enoyl-sn-glycerol 3-phosphate + H+ + octadecenoate (n-C18:1)  (cytosol)
   Genes: g.239717.CDS.1958

111. anteisopentadecanoyl-glycerol-3-phosphate O-acyltransferase, EC 2.3.1.15
   fa4coa,Anteiso-C15:0 CoA Anteisopentadecanoyl-CoA + Glycerol 3-phosphate + H+ => 1-anteisopentadecanoyl-sn-glycerol 3-phosphate (12-methyl-tetradecanoyl, anteiso-C15) + CoA  (cytosol)
   Genes: g.239717.CDS.1528 and g.239717.CDS.173

112. anteisopentadecanoyl-1-acylglycerol-3-phosphate O-acyltransferase, EC 2.3.1.51
   1-anteisopentadecanoyl-sn-glycerol 3-phosphate (12-methyl-tetradecanoyl, anteiso-C15) + fa4coa,Anteiso-C15:0 CoA Anteisopentadecanoyl-CoA => CoA + H+ + 1,2-dianteisopentadecanoyl-sn-glycerol 3-phosphate (12-methyl-tetradecanoyl, anteiso-C15)  (cytosol)
   Genes: g.239717.CDS.2875 or g.239717.CDS.1095

113. anteisopentadecanoyl-phosphatidate cytidylyltransferase, EC 2.7.7.41
   CTP + H+ + 1,2-dianteisopentadecanoyl-sn-glycerol 3-phosphate (12-methyl-tetradecanoyl, anteiso-C15) => CDP-1,2-dianteisopentadecanoylglycerol (12-methyl-tetradecanoyl, anteiso-C15) + Diphosphate  (cytosol)
   Genes: g.239717.CDS.415

114. anteisopentadecanoyl-CDPdiacylglycerolsn-glycerol-3-phosphate 3-phosphatidyltransferase, EC 2.7.8.5
   CDP-1,2-dianteisopentadecanoylglycerol (12-methyl-tetradecanoyl, anteiso-C15) + Glycerol 3-phosphate => CMP + H+ + Phosphatidylglycerophosphate (12-methyl-tetradecanoyl, anteiso-C15)  (cytosol)
   Genes: g.239717.CDS.87

115. anteisopentadecanoyl-Phosphatidylglycerophosphate phosphohydrolase, EC 3.1.3.27
   H2O + Phosphatidylglycerophosphate (12-methyl-tetradecanoyl, anteiso-C15) => Phosphatidylglycerol (12-methyl-tetradecanoyl, anteiso-C15) + phosphate  (cytosol)
   Genes: g.239717.CDS.3031

116. anteisopentadecanoyl-CDPdiacylglycerol-serine O-phosphatidyltransferase, EC 2.7.8.8
   CDP-1,2-dianteisopentadecanoylglycerol (12-methyl-tetradecanoyl, anteiso-C15) + L-serine => CMP + H+ + Phosphatidylserine (12-methyl-tetradecanoyl, anteiso-C15)  (cytosol)
   Genes: g.239717.CDS.3114

117. anteisopentadecanoyl-phosphatidylserine decarboxylase, EC 4.1.1.65
   H+ + Phosphatidylserine (12-methyl-tetradecanoyl, anteiso-C15) => CO2 + Phosphatidylethanolamine (12-methyl-tetradecanoyl, anteiso-C15)  (cytosol)
   Genes: g.239717.CDS.2324

118. anteisoheptadecanoyl-glycerol-3-phosphate O-acyltransferase, EC 2.3.1.15
   fa12coa,Anteiso-C17:0 CoA Anteisoheptadecanoyl-CoA + Glycerol 3-phosphate => 1-anteisoheptadecanoyl-sn-glycerol 3-phosphate (14-methyl-hexadecanoyl, anteiso-C17) + CoA  (cytosol)
   Genes: g.239717.CDS.173 and g.239717.CDS.1528

119. anteisoheptadecanoyl-1-acylglycerol-3-phosphate O-acyltransferase, EC 2.3.1.51
   1-anteisoheptadecanoyl-sn-glycerol 3-phosphate (14-methyl-hexadecanoyl, anteiso-C17) + fa12coa,Anteiso-C17:0 CoA Anteisoheptadecanoyl-CoA => CoA + 1,2-dianteisoheptadecanoyl-sn-glycerol 3-phosphate (14-methyl-hexadecanoyl, anteiso-C17)  (cytosol)
   Genes: g.239717.CDS.1095 or g.239717.CDS.2875

120. anteisoheptadecanoyl-phosphatidate cytidylyltransferase, EC 2.7.7.41
   CTP + H+ + 1,2-dianteisoheptadecanoyl-sn-glycerol 3-phosphate (14-methyl-hexadecanoyl, anteiso-C17) => CDP-1,2-dianteisoheptadecanoylglycerol (14-methyl-hexadecanoyl, anteiso-C17) + Diphosphate  (cytosol)
   Genes: g.239717.CDS.415

121. anteisoheptadecanoyl-CDPdiacylglycerolsn-glycerol-3-phosphate 3-phosphatidyltransferase, EC 2.7.8.5
   CDP-1,2-dianteisoheptadecanoylglycerol (14-methyl-hexadecanoyl, anteiso-C17) + Glycerol 3-phosphate => CMP + H+ + Phosphatidylglycerophosphate (14-methyl-hexadecanoyl, anteiso-C17)  (cytosol)
   Genes: g.239717.CDS.87

122. anteisoheptadecanoyl-Phosphatidylglycerophosphate phosphohydrolase, EC 3.1.3.27
   H2O + Phosphatidylglycerophosphate (14-methyl-hexadecanoyl, anteiso-C17) => Phosphatidylglycerol (14-methyl-hexadecanoyl, anteiso-C17) + phosphate  (cytosol)
   Genes: g.239717.CDS.3031

123. anteisoheptadecanoyl-CDPdiacylglycerol-serine O-phosphatidyltransferase, EC 2.7.8.8
   CDP-1,2-dianteisoheptadecanoylglycerol (14-methyl-hexadecanoyl, anteiso-C17) + L-serine => CMP + H+ + Phosphatidylserine (14-methyl-hexadecanoyl, anteiso-C17)  (cytosol)
   Genes: g.239717.CDS.3114

124. anteisoheptadecanoyl-phosphatidylserine decarboxylase, EC 4.1.1.65
   H+ + Phosphatidylserine (14-methyl-hexadecanoyl, anteiso-C17) => CO2 + Phosphatidylethanolamine (14-methyl-hexadecanoyl, anteiso-C17)  (cytosol)
   Genes: g.239717.CDS.2324

125. isotetradecanoyl-glycerol-3-phosphate O-acyltransferase, EC 2.3.1.15
   Glycerol 3-phosphate + H+ + fa1coa,Iso-C14:0 CoA Isotetradecanoyl-CoA => 1-isotetradecanoyl-sn-glycerol 3-phosphate (12-methyl-tridecanoyl, iso-C14) + CoA  (cytosol)
   Genes: g.239717.CDS.1528 and g.239717.CDS.173

126. isotetradecanoyl-1-acylglycerol-3-phosphate O-acyltransferase, EC 2.3.1.51
   1-isotetradecanoyl-sn-glycerol 3-phosphate (12-methyl-tridecanoyl, iso-C14) + fa1coa,Iso-C14:0 CoA Isotetradecanoyl-CoA => CoA + H+ + 1,2-diisotetradecanoyl-sn-glycerol 3-phosphate (12-methyl-tridecanoyl, iso-C14)  (cytosol)
   Genes: g.239717.CDS.1095 or g.239717.CDS.2875

127. isotetradecanoyl-phosphatidate cytidylyltransferase, EC 2.7.7.41
   CTP + H+ + 1,2-diisotetradecanoyl-sn-glycerol 3-phosphate (12-methyl-tridecanoyl, iso-C14) => CDP-1,2-diisotetradecanoylglycerol (12-methyl-tridecanoyl, iso-C14) + Diphosphate  (cytosol)
   Genes: g.239717.CDS.415

128. isotetradecanoyl-CDPdiacylglycerolsn-glycerol-3-phosphate 3-phosphatidyltransferase, EC 2.7.8.5
   CDP-1,2-diisotetradecanoylglycerol (12-methyl-tridecanoyl, iso-C14) + Glycerol 3-phosphate => CMP + H+ + Phosphatidylglycerophosphate (12-methyltridecanoyl, iso-C14)  (cytosol)
   Genes: g.239717.CDS.87

129. isotetradecanoyl-Phosphatidylglycerophosphate phosphohydrolase, EC 3.1.3.27
   H2O + Phosphatidylglycerophosphate (12-methyltridecanoyl, iso-C14) => Phosphatidylglycerol (12-methyltridecanoyl, iso-C14) + phosphate  (cytosol)
   Genes: g.239717.CDS.3031

130. isotetradecanoyl-CDPdiacylglycerol-serine O-phosphatidyltransferase, EC 2.7.8.8
   CDP-1,2-diisotetradecanoylglycerol (12-methyl-tridecanoyl, iso-C14) + L-serine => CMP + H+ + Phosphatidylserine (12-methyl-tridecanoyl, iso-C14)  (cytosol)
   Genes: g.239717.CDS.3114

131. isotetradecanoyl-phosphatidylserine decarboxylase, EC 4.1.1.65
   H+ + Phosphatidylserine (12-methyl-tridecanoyl, iso-C14) => CO2 + Phosphatidylethanolamine (12-methyl-tridecanoyl, iso-C14)  (cytosol)
   Genes: g.239717.CDS.2324

132. isopentadecanoyl-glycerol-3-phosphate O-acyltransferase, EC 2.3.1.15
   Glycerol 3-phosphate + H+ + fa3coa,Iso-C15:0 CoA Isopentadecanoyl-CoA => 1-isopentadecanoyl-sn-glycerol 3-phosphate (13-methyl-tetradecanoyl, iso-C15) + CoA  (cytosol)
   Genes: g.239717.CDS.173 and g.239717.CDS.1528

133. isopentadecanoyl-1-acylglycerol-3-phosphate O-acyltransferase, EC 2.3.1.51
   1-isopentadecanoyl-sn-glycerol 3-phosphate (13-methyl-tetradecanoyl, iso-C15) + fa3coa,Iso-C15:0 CoA Isopentadecanoyl-CoA => CoA + H+ + 1,2-diisopentadecanoyl-sn-glycerol 3-phosphate (13-methyl-tetradecanoyl, iso-C15)  (cytosol)
   Genes: g.239717.CDS.2875 or g.239717.CDS.1095

134. isopentadecanoyl-phosphatidate cytidylyltransferase, EC 2.7.7.41
   CTP + H+ + 1,2-diisopentadecanoyl-sn-glycerol 3-phosphate (13-methyl-tetradecanoyl, iso-C15) => CDP-1,2-diisopentadecanoylglycerol (13-methyl-tetradecanoyl, iso-C15) + Diphosphate  (cytosol)
   Genes: g.239717.CDS.415

135. isopentadecanoyl-CDPdiacylglycerolsn-glycerol-3-phosphate 3-phosphatidyltransferase, EC 2.7.8.5
   CDP-1,2-diisopentadecanoylglycerol (13-methyl-tetradecanoyl, iso-C15) + Glycerol 3-phosphate => CMP + H+ + Phosphatidylglycerophosphate (13-methyltetradecanoyl, iso-C15)  (cytosol)
   Genes: g.239717.CDS.87

136. isopentadecanoyl-Phosphatidylglycerophosphate phosphohydrolase, EC 3.1.3.27
   H2O + Phosphatidylglycerophosphate (13-methyltetradecanoyl, iso-C15) => Phosphatidylglycerol (13-methyltetradecanoyl, iso-C15) + phosphate  (cytosol)
   Genes: g.239717.CDS.3031

137. isopentadecanoyl-CDPdiacylglycerol-serine O-phosphatidyltransferase, EC 2.7.8.8
   CDP-1,2-diisopentadecanoylglycerol (13-methyl-tetradecanoyl, iso-C15) + L-serine => CMP + H+ + Phosphatidylserine (13-methyl-tetradecanoyl, iso-C15)  (cytosol)
   Genes: g.239717.CDS.3114

138. isopentadecanoyl-phosphatidylserine decarboxylase, EC 4.1.1.65
   H+ + Phosphatidylserine (13-methyl-tetradecanoyl, iso-C15) => CO2 + Phosphatidylethanolamine (13-methyl-tetradecanoyl, iso-C15)  (cytosol)
   Genes: g.239717.CDS.2324

139. isohexadecanoyl-glycerol-3-phosphate O-acyltransferase, EC 2.3.1.15
   Glycerol 3-phosphate + H+ + fa6coa,Iso-C16:0 CoA Isohexadecanoyl-CoA => 1-isohexadecanoyl-sn-glycerol 3-phosphate (14-methyl-pentadecanoyl, iso-C16) + CoA  (cytosol)
   Genes: g.239717.CDS.173 and g.239717.CDS.1528

140. isohexadecanoyl-1-acylglycerol-3-phosphate O-acyltransferase, EC 2.3.1.51
   1-isohexadecanoyl-sn-glycerol 3-phosphate (14-methyl-pentadecanoyl, iso-C16) + fa6coa,Iso-C16:0 CoA Isohexadecanoyl-CoA => CoA + H+ + 1,2-diisohexadecanoyl-sn-glycerol 3-phosphate (14-methyl-pentadecanoyl, iso-C16)  (cytosol)
   Genes: g.239717.CDS.2875 or g.239717.CDS.1095

141. isohexadecanoyl-phosphatidate cytidylyltransferase, EC 2.7.7.41
   CTP + H+ + 1,2-diisohexadecanoyl-sn-glycerol 3-phosphate (14-methyl-pentadecanoyl, iso-C16) => CDP-1,2-diisohexadecanoylglycerol (14-methyl-pentadecanoyl, iso-C16) + Diphosphate  (cytosol)
   Genes: g.239717.CDS.415

142. isohexadecanoyl-CDPdiacylglycerolsn-glycerol-3-phosphate 3-phosphatidyltransferase, EC 2.7.8.5
   CDP-1,2-diisohexadecanoylglycerol (14-methyl-pentadecanoyl, iso-C16) + Glycerol 3-phosphate => CMP + H+ + Phosphatidylglycerophosphate (14-methylpentadecanoyl, iso-C16)  (cytosol)
   Genes: g.239717.CDS.87

143. isohexadecanoyl-Phosphatidylglycerophosphate phosphohydrolase, EC 3.1.3.27
   H2O + Phosphatidylglycerophosphate (14-methylpentadecanoyl, iso-C16) => Phosphatidylglycerol (14-methylpentadecanoyl, iso-C16) + phosphate  (cytosol)
   Genes: g.239717.CDS.3031

144. isohexadecanoyl-CDPdiacylglycerol-serine O-phosphatidyltransferase, EC 2.7.8.8
   CDP-1,2-diisohexadecanoylglycerol (14-methyl-pentadecanoyl, iso-C16) + L-serine => CMP + H+ + Phosphatidylserine (14-methyl-pentadecanoyl, iso-C16)  (cytosol)
   Genes: g.239717.CDS.3114

145. isohexadecanoyl-phosphatidylserine decarboxylase, EC 4.1.1.65
   H+ + Phosphatidylserine (14-methyl-pentadecanoyl, iso-C16) => CO2 + Phosphatidylethanolamine (14-methyl-pentadecanoyl, iso-C16)  (cytosol)
   Genes: g.239717.CDS.2324

146. isoheptadecanoyl-glycerol-3-phosphate O-acyltransferase, EC 2.3.1.15
   Glycerol 3-phosphate + fa11coa, Iso-C17:0 CoA Isoheptadecanoyl-CoA => 1-isoheptadecanoyl-sn-glycerol 3-phosphate (15-methyl-hexadecanoyl, iso-C17) + CoA  (cytosol)
   Genes: g.239717.CDS.1528 and g.239717.CDS.173

147. isoheptadecanoyl-1-acylglycerol-3-phosphate O-acyltransferase, EC 2.3.1.51
   1-isoheptadecanoyl-sn-glycerol 3-phosphate (15-methyl-hexadecanoyl, iso-C17) + fa11coa, Iso-C17:0 CoA Isoheptadecanoyl-CoA => CoA + 1,2-diisoheptadecanoyl-sn-glycerol 3-phosphate (15-methyl-hexadecanoyl, iso-C17)  (cytosol)
   Genes: g.239717.CDS.2875 or g.239717.CDS.1095

148. isoheptadecanoyl-phosphatidate cytidylyltransferase, EC 2.7.7.41
   CTP + H+ + 1,2-diisoheptadecanoyl-sn-glycerol 3-phosphate (15-methyl-hexadecanoyl, iso-C17) => CDP-1,2-diisoheptadecanoylglycerol (15-methyl-hexadecanoyl, iso-C17) + Diphosphate  (cytosol)
   Genes: g.239717.CDS.415

149. isoheptadecanoyl-CDPdiacylglycerolsn-glycerol-3-phosphate 3-phosphatidyltransferase, EC 2.7.8.5
   CDP-1,2-diisoheptadecanoylglycerol (15-methyl-hexadecanoyl, iso-C17) + Glycerol 3-phosphate => CMP + H+ + Phosphatidylglycerophosphate (15-methyl-hexadecanoyl, iso-C17)  (cytosol)
   Genes: g.239717.CDS.87

150. isoheptadecanoyl-Phosphatidylglycerophosphate phosphohydrolase, EC 3.1.3.27
   H2O + Phosphatidylglycerophosphate (15-methyl-hexadecanoyl, iso-C17) => Phosphatidylglycerol (15-methyl-hexadecanoyl, iso-C17) + phosphate  (cytosol)
   Genes: g.239717.CDS.3031

151. isoheptadecanoyl-CDPdiacylglycerol-serine O-phosphatidyltransferase, EC 2.7.8.8
   CDP-1,2-diisoheptadecanoylglycerol (15-methyl-hexadecanoyl, iso-C17) + L-serine => CMP + H+ + Phosphatidylserine (15-methyl-hexadecanoyl, iso-C17)  (cytosol)
   Genes: g.239717.CDS.3114

152. isoheptadecanoyl-phosphatidylserine decarboxylase, EC 4.1.1.65
   H+ + Phosphatidylserine (15-methyl-hexadecanoyl, iso-C17) => CO2 + Phosphatidylethanolamine (15-methyl-hexadecanoyl, iso-C17)  (cytosol)
   Genes: g.239717.CDS.2324

153. Glycerol-3-Phosphate Dehydrogenase (NAD), EC 1.1.1.94
   Glycerol 3-phosphate + NAD+ <=> Dihydroxyacetone phosphate + H+ + NADH  (cytosol)
   Genes: g.239717.CDS.2801 or g.239717.CDS.2801

154. glycerol-3-phosphate dehydrogenase (NADP), EC 1.1.1.94
   Glycerol 3-phosphate + NADP+ => Dihydroxyacetone phosphate + H+ + NADPH  (cytosol)
   Genes: g.239717.CDS.2801 or g.239717.CDS.2801

155. glycerol 3 phosphate dehydrogenase FAD irreversible
   FAD + Glycerol 3-phosphate => Dihydroxyacetone phosphate + FADH2  (cytosol)
   Genes: g.239717.CDS.3542

156. Phospholipase A1 (phosphatidylglycerol, n-C14:0), EC 3.1.1.32
   H2O + Phosphatidylglycerol (ditetradecanoyl, n-C14:0) => 2-Acyl-sn-glycero-3-phosphoglycerol (n-C14:0) + H+ + tetradecanoate (n-C14:0)  (cytosol)
   Genes: g.239717.CDS.1958

157. Phospholipase A2 (phosphatidylglycerol, n-C14:0), EC 3.1.1.4
   H2O + Phosphatidylglycerol (ditetradecanoyl, n-C14:0) => 1-Acyl-sn-glycero-3-phosphoglycerol (n-C14:0) + H+ + tetradecanoate (n-C14:0)  (cytosol)
   Genes: g.239717.CDS.1958

158. Phosphatidylserine syntase (n-C14:0), EC 2.7.8.8
   CDP-1,2-ditetradecanoylglycerol + L-serine => CMP + H+ + phosphatidylserine (ditetradecanoyl, n-C14:0)  (cytosol)
   Genes: g.239717.CDS.3114

159. Phosphatidylserine decarboxylase (n-C14:0), EC 4.1.1.65
   H+ + phosphatidylserine (ditetradecanoyl, n-C14:0) => CO2 + phosphatidylethanolamine (ditetradecanoyl, n-C14:0)  (cytosol)
   Genes: g.239717.CDS.2324

160. Phospholipase A1 (phosphatidylethanolamine, n-C14:0), EC 3.1.1.32
   H2O + phosphatidylethanolamine (ditetradecanoyl, n-C14:0) => 2-Acyl-sn-glycero-3-phosphoethanolamine (n-C14:0) + H+ + tetradecanoate (n-C14:0)  (cytosol)
   Genes: g.239717.CDS.1958

161. Phospholipase A2 (phosphatidylethanolamine, n-C14:0), EC 3.1.1.4
   H2O + phosphatidylethanolamine (ditetradecanoyl, n-C14:0) => 1-Acyl-sn-glycero-3-phosphoethanolamine (n-C14:0) + H+ + tetradecanoate (n-C14:0)  (cytosol)
   Genes: g.239717.CDS.1958

162. apolipoprotein N acyl transferase, EC 2.3.1.-
   Acetyl-CoA + H2O + 2,3,4,5-Tetrahydrodipicolinate <=> N Acetyl L 2 amino 6 oxopimelate + CoA  (cytosol)
   Genes: g.239717.CDS.2870

163. diacylglycerol kinase (n-C12:0), EC 2.7.1.107
   1,2-Diacyl-sn-glycerol (didodecanoyl, n-C12:0) + ATP => ADP + H+ + 1,2-didodecanoyl-sn-glycerol 3-phosphate  (cytosol)
   Genes: g.239717.CDS.3426

164. diacylglycerol kinase (n-C14:0), EC 2.7.1.107
   1,2-Diacyl-sn-glycerol (ditetradecanoyl, n-C14:0) + ATP => ADP + H+ + 1,2-ditetradecanoyl-sn-glycerol 3-phosphate  (cytosol)
   Genes: g.239717.CDS.3426

165. diacylglycerol kinase (n-C14:1), EC 2.7.1.107
   1,2-Diacyl-sn-glycerol (ditetradec-7-enoyl, n-C14:1) + ATP => ADP + H+ + 1,2-ditetradec-7-enoyl-sn-glycerol 3-phosphate  (cytosol)
   Genes: g.239717.CDS.3426

166. diacylglycerol kinase (n-C16:0), EC 2.7.1.107
   1,2-Diacyl-sn-glycerol (dihexadecanoyl, n-C16:0) + ATP => ADP + H+ + 1,2-dihexadecanoyl-sn-glycerol 3-phosphate  (cytosol)
   Genes: g.239717.CDS.3426

167. diacylglycerol kinase (n-C16:1), EC 2.7.1.107
   1,2-Diacyl-sn-glycerol (dihexadec-9-enoyl, n-C16:1) + ATP => ADP + H+ + 1,2-dihexadec-9-enoyl-sn-glycerol 3-phosphate  (cytosol)
   Genes: g.239717.CDS.3426

168. diacylglycerol kinase (n-C18:0), EC 2.7.1.107
   1,2-Diacyl-sn-glycerol (dioctadecanoyl, n-C18:0) + ATP => ADP + H+ + 1,2-dioctadecanoyl-sn-glycerol 3-phosphate  (cytosol)
   Genes: g.239717.CDS.3426

169. diacylglycerol kinase (n-C18:1), EC 2.7.1.107
   1,2-Diacyl-sn-glycerol (dioctadec-11-enoyl, n-C18:1) + ATP => ADP + H+ + 1,2-dioctadec-11-enoyl-sn-glycerol 3-phosphate  (cytosol)
   Genes: g.239717.CDS.3426

170. Glycerophosphodiester Phosphodiesterase (Glycerophosphocholine), EC 3.1.4.2, 3.1.4.46
   sn-Glycero-3-phosphocholine + H2O => Choline + Glycerol 3-phosphate + H+  (cytosol)
   Genes: g.239717.CDS.774

171. Glycerophosphodiester phosphodiesterase (Glycerophosphoethanolamine), EC 3.1.4.46
   sn-Glycero-3-phosphoethanolamine + H2O => Ethanolamine + Glycerol 3-phosphate + H+  (cytosol)
   Genes: g.239717.CDS.774

172. Glycerophosphodiester phosphodiesterase (Glycerophosphoglycerol), EC 3.1.4.46
   Glycerophosphoglycerol + H2O => Glycerol 3-phosphate + Glycerol + H+  (cytosol)
   Genes: g.239717.CDS.774

173. anteisoheptadecanoyl-Diacylglycerol kinase, EC 2.7.1.107
   1,2-Dianteisoheptadecanoyl-sn-glycerol + ATP => ADP + H+ + 1,2-dianteisoheptadecanoyl-sn-glycerol 3-phosphate (14-methyl-hexadecanoyl, anteiso-C17)  (cytosol)
   Genes: g.239717.CDS.3426

174. anteisopentadecanoyl-Diacylglycerol kinase, EC 2.7.1.107
   1,2-Dianteisopentadecanoyl-sn-glycerol + ATP => ADP + H+ + 1,2-dianteisopentadecanoyl-sn-glycerol 3-phosphate (12-methyl-tetradecanoyl, anteiso-C15)  (cytosol)
   Genes: g.239717.CDS.3426

175. isoheptadecanoyl-Diacylglycerol kinase, EC 2.7.1.107
   1,2-Diisoheptadecanoyl-sn-glycerol + ATP => ADP + H+ + 1,2-diisoheptadecanoyl-sn-glycerol 3-phosphate (15-methyl-hexadecanoyl, iso-C17)  (cytosol)
   Genes: g.239717.CDS.3426

176. isohexadecanoyl-Diacylglycerol kinase, EC 2.7.1.107
   1,2-Diisohexadecanoyl-sn-glycerol + ATP => ADP + H+ + 1,2-diisohexadecanoyl-sn-glycerol 3-phosphate (14-methyl-pentadecanoyl, iso-C16)  (cytosol)
   Genes: g.239717.CDS.3426

177. isopentadecanoyl-Diacylglycerol kinase, EC 2.7.1.107
   1,2-Diisopentadecanoyl-sn-glycerol + ATP => ADP + H+ + 1,2-diisopentadecanoyl-sn-glycerol 3-phosphate (13-methyl-tetradecanoyl, iso-C15)  (cytosol)
   Genes: g.239717.CDS.3426

178. isotetradecanoyl-Diacylglycerol kinase, EC 2.7.1.107
   1,2-Diisotetradecanoyl-sn-glycerol + ATP => ADP + H+ + 1,2-diisotetradecanoyl-sn-glycerol 3-phosphate (12-methyl-tridecanoyl, iso-C14)  (cytosol)
   Genes: g.239717.CDS.3426

179. Phosphoethanolamine Cytidyltransferase, EC 2.7.7.14
   CTP + O-phosphonatoethanaminium(1-) + H+ => CDP-ethanolamine(1-) + Diphosphate  (cytosol)
   Genes: g.239717.CDS.731

Subsystem: Glycerophospholipid metabolism